Glycerolipid metabolism - Thalassospira indica
KEGG pathway tii00561
Organism: Thalassospira indica (Prokaryotes > Bacteria > Alphaproteobacteria > Thalassospira)
The steps and any description are KEGG's general ones. This genome's genes are matched to them by orthology.
Only part of this genome's gene assignments is listed here.
Class: Metabolism > Lipid metabolism

[Reactions]
  1-Acyl-sn-glycerol 3-phosphate => Phosphatidate. Phosphatidate + CoA <=> 1-Acyl-sn-glycerol 3-phosphate + Acyl-CoA (R02241, EC 2.3.1.51). Catalysed by 1-acyl-sn-glycerol-3-phosphate acyltransferase: DY252_04060.
  Glycerol => sn-Glycerol 3-phosphate. ATP + Glycerol <=> ADP + sn-Glycerol 3-phosphate (R00847, EC 2.7.1.30). Catalysed by glycerol kinase: glpK (DY252_15990).
  Acyl phosphate + sn-Glycerol 3-phosphate => 1-Acyl-sn-glycerol 3-phosphate. Acyl phosphate + sn-Glycerol 3-phosphate <=> 1-Acyl-sn-glycerol 3-phosphate + Orthophosphate (R12241, EC 2.3.1.275). Catalysed by acyl phosphate:glycerol-3-phosphate acyltransferase: plsY (DY252_11635).
  1,2-Diacyl-sn-glycerol => Phosphatidate. ATP + 1,2-Diacyl-sn-glycerol <=> ADP + Phosphatidate (R02240, EC 2.7.1.107). Catalysed by diacylglycerol kinase (ATP): DY252_18205.
  1,2-Diacyl-sn-glycerol => 1,2-Diacyl-3-alpha-D-glucosyl-sn-glycerol. UDP-glucose + 1,2-Diacyl-sn-glycerol <=> UDP + 1,2-Diacyl-3-alpha-D-glucosyl-sn-glycerol (R10850, EC 2.4.1.337). Catalysed by 1,2-diacylglycerol 3-alpha-glucosyltransferase/glucuronosyltransferase: DY252_18215.
  Glycerone => Glycerone phosphate. Phosphoenolpyruvate + Glycerone <=> Pyruvate + Glycerone phosphate (R01012, EC 2.7.1.121). Catalysed by phosphoenolpyruvate---glycerone phosphotransferase subunit DhaK: dhaK (DY252_19400); phosphoenolpyruvate---glycerone phosphotransferase subunit DhaL: DY252_19395.
  D-Glyceraldehyde <=> D-Glycerate. D-Glyceraldehyde + NAD+ + H2O <=> D-Glycerate + NADH + H+ (R01752, EC 1.2.1.3). Catalysed by aldehyde dehydrogenase (NAD+): DY252_04420, DY252_12995, DY252_17310.
  D-Glycerate => 2-Phospho-D-glycerate. D-Glycerate + ATP <=> 2-Phospho-D-glycerate + ADP (R08572, EC 2.7.1.165). Catalysed by glycerate 2-kinase: DY252_09880, DY252_21985.
  Acyl-[acyl-carrier protein] => Acyl phosphate. Acyl-[acyl-carrier protein] + Orthophosphate <=> Acyl phosphate + Acyl-carrier protein (R12240, EC 2.3.1.274). Catalysed by phosphate acyltransferase: plsX (DY252_12835).
